Peptidoglycan biosynthesis in Acidisarcina polymorpha

Class: Cell wall biogenesis. Proteins placed by automatic annotation (unreviewed entries).

Member: D-alanine--D-alanine ligase (EC 6.3.2.4). Genes: ddl (ACPOL_1957, A0A2Z5FWM5)
  2 D-alanine + ATP = D-alanyl-D-alanine + ADP + phosphate + H(+) [RHEA:11224]
Member: UDP-N-acetylmuramate dehydrogenase (EC 1.3.1.98). Genes: murB (ACPOL_0149, A0A2Z5FSU2)
  UDP-N-acetyl-alpha-D-muramate + NADP(+) = UDP-N-acetyl-3-O-(1-carboxyvinyl)-alpha-D-glucosamine + NADPH + H(+) [RHEA:12248]
Member: glutamate racemase (EC 5.1.1.3). Genes: murI (ACPOL_0115, A0A2Z5FS00)
  L-glutamate = D-glutamate [RHEA:12813]
Member: UDP-N-acetylmuramoyl-L-alanine--D-glutamate ligase (EC 6.3.2.9). Genes: murD (ACPOL_4175, A0A2Z5G2V8)
  UDP-N-acetyl-alpha-D-muramoyl-L-alanine + D-glutamate + ATP = UDP-N-acetyl-alpha-D-muramoyl-L-alanyl-D-glutamate + ADP + phosphate + H(+) [RHEA:16429]
Member: UDP-N-acetylglucosamine 1-carboxyvinyltransferase (EC 2.5.1.7). Genes: murA (ACPOL_6676, A0A2Z5GA55)
  phosphoenolpyruvate + UDP-N-acetyl-alpha-D-glucosamine = UDP-N-acetyl-3-O-(1-carboxyvinyl)-alpha-D-glucosamine + phosphate [RHEA:18681]
Member: UDP-N-acetylmuramate--L-alanine ligase (EC 6.3.2.8). Genes: murC (ACPOL_2253, A0A2Z5FYN2)
  UDP-N-acetyl-alpha-D-muramate + L-alanine + ATP = UDP-N-acetyl-alpha-D-muramoyl-L-alanine + ADP + phosphate + H(+) [RHEA:23372]
Member: UDP-N-acetylmuramoyl-L-alanyl-D-glutamate--2,6-diaminopimelate ligase (EC 6.3.2.13). Genes: murE (ACPOL_1504, A0A2Z5FVS9)
  UDP-N-acetyl-alpha-D-muramoyl-L-alanyl-D-glutamate + meso-2,6-diaminopimelate + ATP = UDP-N-acetyl-alpha-D-muramoyl-L-alanyl-gamma-D-glutamyl-meso-2,6-diaminopimelate + ADP + phosphate + H(+) [RHEA:23676]
Member: peptidoglycan glycosyltransferase (EC 2.4.99.28). Genes: rodA (ACPOL_3896, A0A2Z5G3I2)
  [GlcNAc-(1->4)-Mur2Ac(oyl-L-Ala-gamma-D-Glu-L-Lys-D-Ala-D-Ala)](n)-di-trans,octa-cis-undecaprenyl diphosphate + beta-D-GlcNAc-(1->4)-Mur2Ac(oyl-L-Ala-gamma-D-Glu-L-Lys-D-Ala-D-Ala)-di-trans,octa-cis-undecaprenyl diphosphate = [GlcNAc-(1->4)-Mur2Ac(oyl-L-Ala-gamma-D-Glu-L-Lys-D-Ala-D-Ala)](n+1)-di-trans,octa-cis-undecaprenyl diphosphate + di-trans,octa-cis-undecaprenyl diphosphate + H(+) [RHEA:23708]
Member: UDP-N-acetylmuramoyl-tripeptide--D-alanyl-D-alanine ligase (EC 6.3.2.10). Genes: murF (ACPOL_1503, A0A2Z5FVC9)
  D-alanyl-D-alanine + UDP-N-acetyl-alpha-D-muramoyl-L-alanyl-gamma-D-glutamyl-meso-2,6-diaminopimelate + ATP = UDP-N-acetyl-alpha-D-muramoyl-L-alanyl-gamma-D-glutamyl-meso-2,6-diaminopimeloyl-D-alanyl-D-alanine + ADP + phosphate + H(+) [RHEA:28374]
Member: phospho-N-acetylmuramoyl-pentapeptide-transferase (EC 2.7.8.13). Genes: mraY (ACPOL_4174, A0A2Z5G2U3)
  UDP-N-acetyl-alpha-D-muramoyl-L-alanyl-gamma-D-glutamyl-meso-2,6-diaminopimeloyl-D-alanyl-D-alanine + di-trans,octa-cis-undecaprenyl phosphate = di-trans,octa-cis-undecaprenyl diphospho-N-acetyl-alpha-D-muramoyl-L-alanyl-D-glutamyl-meso-2,6-diaminopimeloyl-D-alanyl-D-alanine + UMP [RHEA:28386]
Member: undecaprenyldiphospho-muramoylpentapeptide beta-N-acetylglucosaminyltransferase (EC 2.4.1.227). Genes: murG (ACPOL_4177, A0A2Z5G3S8)
  di-trans,octa-cis-undecaprenyl diphospho-N-acetyl-alpha-D-muramoyl-L-alanyl-D-glutamyl-meso-2,6-diaminopimeloyl-D-alanyl-D-alanine + UDP-N-acetyl-alpha-D-glucosamine = di-trans,octa-cis-undecaprenyl diphospho-[N-acetyl-alpha-D-glucosaminyl-(1->4)]-N-acetyl-alpha-D-muramoyl-L-alanyl-D-glutamyl-meso-2,6-diaminopimeloyl-D-alanyl-D-alanine + UDP + H(+) [RHEA:31227]
